Organism: Populus trichocarpa
Source: MapMan bin assignment (PLAZA 5.0)

Genes assigned to this bin (4):
LOC7465051, LOC7490498, LOC7469609, LOC7474731

MapMan bin: RNA biosynthesis > transcriptional regulation > Homeobox  transcription factor superfamily > transcription factor (PHD)
Identifier: 15.5.3.8
Parent bin: RNA biosynthesis > transcriptional regulation > Homeobox  transcription factor superfamily
